Gut microbiome atlas model msp_0536: genome-scale metabolic model of unclassified Clostridiales 5 (metagenomic species pangenome msp_0536)
An automatically built model of a metagenomic species pangenome from the Human Gut Microbiome Atlas. It has no gene rules.

The model has 1475 reactions, 1480 metabolites and 0 genes. Metabolites by compartment: cytosol 1335, boundary 144, extracellularC 1.
The model file names no subsystems; reactions are grouped by the subsystem or pathway that their identifiers have in BiGG, VMH, KEGG or MetaCyc, so a group may be only a fragment of its pathway.

Subsystems (reactions, genes):
- Reactions with no subsystem: 431, 0
- Transport: 155, 0
- Exchange and demand reactions: 134, 0
- Purine metabolism: 55, 0
- Pyrimidine metabolism: 46, 0
- Cysteine and methionine metabolism: 26, 0
- Arginine and proline metabolism: 23, 0
- Fatty acid biosynthesis: 18, 0
- Aminoacyl-tRNA biosynthesis: 18, 0
- Glycolysis / Gluconeogenesis: 16, 0
- Terpenoid backbone biosynthesis: 16, 0
- Alanine, aspartate and glutamate metabolism: 15, 0
- Glycine, serine and threonine metabolism: 15, 0
- One carbon pool by folate: 15, 0
- Amino sugar and nucleotide sugar metabolism: 14, 0
- Starch and sucrose metabolism: 14, 0
- Porphyrin and chlorophyll metabolism: 14, 0
- Lysine biosynthesis: 14, 0
- Glycerophospholipid metabolism: 14, 0
- Glycerolipid metabolism: 13, 0
- Pentose phosphate pathway: 12, 0
- Butanoate metabolism: 12, 0
- Drug metabolism - other enzymes: 12, 0
- Nicotinate and nicotinamide metabolism: 11, 0
- Pentose and glucuronate interconversions: 11, 0
- Valine, leucine and isoleucine degradation: 11, 0
- Steroid hormone biosynthesis: 11, 0
- Riboflavin metabolism: 10, 0
- Pantothenate and CoA biosynthesis: 10, 0
- Phenylalanine metabolism: 10, 0
- Phenylalanine, tyrosine and tryptophan biosynthesis: 10, 0
- Histidine metabolism: 10, 0
- Fatty Acid Degradation: 10, 0
- Primary bile acid biosynthesis: 10, 0
- Methane metabolism: 9, 0
- Pyruvate metabolism: 9, 0
- Thiamine metabolism: 9, 0
- Ubiquinone and other terpenoid-quinone biosynthesis: 9, 0
- Propanoate metabolism: 9, 0
- Glyoxylate and dicarboxylate metabolism: 8, 0
- Tryptophan metabolism: 8, 0
- Peptidoglycan biosynthesis: 8, 0
- Citrate cycle (TCA cycle): 7, 0
- Cyanoamino acid metabolism: 7, 0
- Fructose and mannose metabolism: 7, 0
- Fatty acid elongation: 7, 0
- Nitrogen metabolism: 6, 0
- Vitamin B6 metabolism: 6, 0
- Benzoate degradation: 6, 0
- Aminobenzoate degradation: 6, 0
- Taurine and hypotaurine metabolism: 5, 0
- Glutathione metabolism: 5, 0
- Chloroalkane and chloroalkene degradation: 5, 0
- Streptomycin biosynthesis: 4, 0
- beta-Alanine metabolism: 4, 0
- Galactose metabolism: 4, 0
- Tyrosine metabolism: 4, 0
- Sphingolipid metabolism: 4, 0
- Ascorbate and aldarate metabolism: 4, 0
- D-Glutamine and D-glutamate metabolism: 3, 0
- D-Alanine metabolism: 3, 0
- Synthesis and degradation of ketone bodies: 3, 0
- Lysine degradation: 3, 0
- Carbon fixation in photosynthetic organisms: 3, 0
- Phosphonate and phosphinate metabolism: 3, 0
- Retinol metabolism: 3, 0
- Selenocompound metabolism: 3, 0
- Limonene and pinene degradation: 3, 0
- alpha-Linolenic acid metabolism: 3, 0
- Nitrotoluene degradation: 3, 0
- Sulfur metabolism: 2, 0
- Biotin metabolism: 2, 0
- Inositol phosphate metabolism: 2, 0
- Valine, leucine and isoleucine biosynthesis: 2, 0
- L-idonate degradation: 2, 0
- C5-Branched dibasic acid metabolism: 2, 0
- Lipopolysaccharide biosynthesis: 2, 0
- Styrene degradation: 2, 0
- Naphthalene degradation: 2, 0
- adenosylcobalamin biosynthesis II (aerobic): 2, 0
- Ether lipid metabolism: 2, 0
- Biosynthesis of unsaturated fatty acids: 2, 0
- Lipoic acid metabolism: 2, 0
- (aminomethyl)phosphonate degradation: 1, 0
- pyruvate fermentation to acetate and lactate I: 1, 0
- superoxide radicals degradation: 1, 0
- Carbon fixation pathways in prokaryotes: 1, 0
- glycerol degradation V: 1, 0
- Toluene degradation: 1, 0
- 4-hydroxyphenylacetate degradation: 1, 0
- sedoheptulose bisphosphate bypass: 1, 0
- L-lysine biosynthesis I: 1, 0
- L-valine degradation I: 1, 0
- glycocholate metabolism (bacteria): 1, 0
- methylglyoxal degradation VI: 1, 0
- superpathway of seleno-compound metabolism: 1, 0
- D-Arginine and D-ornithine metabolism: 1, 0
- Folate biosynthesis: 1, 0
- lactose degradation II: 1, 0
- Phenylpropanoid biosynthesis: 1, 0
- Chlorocyclohexane and chlorobenzene degradation: 1, 0
- poly(ribitol phosphate) wall teichoic acid biosynthesis I (B. subtilis): 1, 0
- unsaturated, even numbered fatty acid beta-oxidation: 1, 0
- Butirosin and neomycin biosynthesis: 1, 0
- Biosynthesis of ansamycins: 1, 0
- Biosynthesis of vancomycin group antibiotics: 1, 0
- kojibiose degradation: 1, 0
- oxalate degradation II: 1, 0
- long-chain fatty acid activation: 1, 0
- Glycosphingolipid biosynthesis - ganglio series: 1, 0
- Penicillin and cephalosporin biosynthesis: 1, 0
- UREA CYCLE: 1, 0
- vancomycin resistance I: 1, 0
- Tropane, piperidine and pyridine alkaloid biosynthesis: 1, 0
- Geraniol degradation: 1, 0
- enterobacterial common antigen biosynthesis: 1, 0
- superpathway of cytosolic glycolysis (plants), pyruvate dehydrogenase and TCA cycle: 1, 0
- spermine and spermidine degradation I: 1, 0
- superpathway of phospholipid biosynthesis I (bacteria): 1, 0
- Flavone and flavonol biosynthesis: 1, 0
- ketogluconate metabolism: 1, 0
- ATP biosynthesis: 1, 0
- L-leucine degradation I: 1, 0

Biomass reaction Biomass_Bacteria: 54.613 H2O + 59.98 ATP + 0.001787 NAD + 4.5e-05 NADH + 0.000335 NADPH + 0.000112 NADP + 0.000168 CoA + 0.01128 NH3 + 0.000223 FAD + 0.000223 Pyridoxal phosphate + 0.000223 S-Adenosyl-L-methionine + 0.000279 Acetyl-CoA + 0.2557 L-Glutamate + 0.000223 Heme + 0.003008 Mn2+ + 0.5953 Glycine + 0.003008 Zn2+ + 0.4991 L-Alanine + 0.2091 GTP + 0.3334 L-Lysine + 0.2342 L-Aspartate + 0.000223 GSH + 0.00376 Sulfate + 0.2874 L-Arginine + 0.1298 CTP + 0.2557 L-Glutamine + 0.2097 L-Serine + 0.000223 TPP + 0.003008 Cu2+ + 0.1493 L-Methionine + 0.1401 UTP + 0.004512 Ca2+ + 0.05523 L-Tryptophan + 0.18 L-Phenylalanine + 0.134 L-Tyrosine + 3.1e-05 Malonyl-CoA + 9.8e-05 Succinyl-CoA + 0.08899 L-Cysteine + 0.000223 Tetrahydrofolate + 0.004512 Cl- + 0.4378 L-Leucine + 0.02481 dATP + 0.03327 Putrescine + 0.0921 L-Histidine + 0.000223 5-10-Methylenetetrahydrofolate + 0.2148 L-Proline + 0.2342 L-Asparagine + 0.003008 Co2+ + 0.4119 L-Valine + 0.2465 L-Threonine + 0.000223 10-Formyltetrahydrofolate + 0.000223 Chorismate + 0.000223 Riboflavin + 0.02561 dGTP + 0.007519 Mg + 0.006744 Spermidine + 0.2823 L-Isoleucine + 0.000223 5-Methyltetrahydrofolate + 0.02561 dCTP + 0.02481 TTP + 0.000223 Siroheme + 5.5e-05 Bactoprenyl diphosphate + 0.006767 Fe2+ + 0.006767 fe3 + 0.001345 two linked disacharide tripeptide murein units (uncrosslinked, middle of chain) + 0.000605 two disacharide linked murein units, tripeptide crosslinked tetrapeptide (A2pm->D-ala) (middle of chain) + 0.005381 two linked disacharide tetrapeptide murein units (uncrosslinked, middle of chain) + 0.005448 two disacharide linked murein units, tetrapeptide corsslinked tetrapeptide (A2pm->D-ala) (middle of chain) + 0.000673 three disacharide linked murein units (tetrapeptide crosslinked tetrapeptide (A2pm->D-ala) & tetrapeptide corsslinked tetrapeptide (A2pm->D-ala)) (middle of chain) => 59.81 ADP + 58.8062 Phosphate + 0.7498 PPi + 59.81 H+ + Biomass